# Degradation of flavonoids - Shewanella marisflavi
KEGG pathway smav00946
Organism: Shewanella marisflavi (Prokaryotes > Bacteria > other Gammaproteobacteria > Shewanella)
The steps and any description are KEGG's general ones. This genome's genes are matched to them by orthology.
Class: Metabolism > Biosynthesis of other secondary metabolites

Reactions
  Daidzin => Daidzein. Daidzin + H2O <=> Daidzein + beta-D-Glucose (R13051, EC 3.2.1.21). Catalysed by beta-glucosidase: CFF01_10865; beta-glucosidase: CFF01_10875.
  Genistin => Genistein. Genistin + H2O <=> Genistein + beta-D-Glucose (R13052, EC 3.2.1.21). Catalysed by beta-glucosidase: CFF01_10865; beta-glucosidase: CFF01_10875.
  Isoquercitrin => Quercetin. Isoquercitrin + H2O <=> Quercetin + beta-D-Glucose (R13065, EC 3.2.1.21). Catalysed by beta-glucosidase: CFF01_10865; beta-glucosidase: CFF01_10875.
  Naringenin 7-O-beta-D-glucoside => Naringenin. Naringenin 7-O-beta-D-glucoside + H2O <=> Naringenin + beta-D-Glucose (R13081, EC 3.2.1.21). Catalysed by beta-glucosidase: CFF01_10865; beta-glucosidase: CFF01_10875.
